Alpha-ribazole biosynthesis in Thiobaca trueperi

Class: Nucleoside biosynthesis. Proteins placed by automatic annotation (unreviewed entries).

Sub-pathway: alpha-ribazole from 5,6-dimethylbenzimidazole
Step 1 of 2: nicotinate-nucleotide--dimethylbenzimidazole phosphoribosyltransferase (EC 2.4.2.21). Genes: cobT (EDC35_10743, A0A4R3MUC9), cobT (EDC35_108148, A0A4R3MVV0)
  5,6-dimethylbenzimidazole + nicotinate beta-D-ribonucleotide = alpha-ribazole 5'-phosphate + nicotinate + H(+) [RHEA:11196]
